Organism: Sphaerisporangium album. Proteins placed by automatic annotation (unreviewed entries).

Member: cytochrome-c oxidase (EC 7.1.1.9). Genes: ctaD (DQ384_24385, A0A367FEC0), ctaD (DQ384_04030, A0A367FTE7)
  4 Fe(II)-[cytochrome c] + O2 + 8 H(+)(in) = 4 Fe(III)-[cytochrome c] + 2 H2O + 4 H(+)(out) [RHEA:11436]

Pathway: oxidative phosphorylation (energy metabolism) in Sphaerisporangium album.
